Heme O biosynthesis in Corynebacterium pseudopelargi

Class: Porphyrin-containing compound metabolism. Proteins placed by automatic annotation (unreviewed entries).

Sub-pathway: heme O from protoheme
Step 1 of 1: heme o synthase (EC 2.5.1.141). Genes: ctaB (CPPEL_05500, A0A3G6IYL5)
  heme b + (2E,6E)-farnesyl diphosphate + H2O = Fe(II)-heme o + diphosphate [RHEA:28070]
